Organism: Paracoccus tegillarcae. Proteins placed by automatic annotation (unreviewed entries).

Sub-pathway: L-alanine and anthranilate from L-kynurenine
Step 1 of 1: kynureninase (EC 3.7.1.3). Genes: kynU (CUV01_10635, A0A2K9EWW1)
  L-kynurenine + H2O = anthranilate + L-alanine + H(+) [RHEA:16813]
  3-hydroxy-L-kynurenine + H2O = 3-hydroxyanthranilate + L-alanine + H(+) [RHEA:25143]

Pathway: L-kynurenine degradation (amino-acid degradation) in Paracoccus tegillarcae.
